One subsystem of AGORA2 Eubacterium hallii L2 7, a genome-scale metabolic model of Eubacterium hallii L2 7, version 2.01: 7 reactions and 11 genes.

1. Alanine Racemase, EC 5.1.1.1
   L-alanine ⇌ D-alanine  (cytosol)
   Genes: g.1364.peg.2274

2. D-alanine--D-alanine ligase (EC 6.3.2.4)
   2 D-alanine + ATP → ADP + D-Alanyl-D-alanine + H+ + phosphate  (cytosol)

3. N-Acetyl-L-Aspartate Amidohydrolase, EC 3.5.1.15
   N-acetyl-L-aspartate(2-) + H2O → Acetate + L-aspartate  (cytosol)
   Genes: g.1364.peg.2682

4. Argininosuccinate Synthase, EC 6.3.4.5
   L-aspartate + ATP + L-citrulline → AMP + N(omega)-(L-Arginino)succinate + H+ + Diphosphate  (cytosol)
   Genes: g.1364.peg.999

5. Argininosuccinate Lyase, EC 4.3.2.1
   N(omega)-(L-Arginino)succinate ⇌ L-arginine + Fumarate  (cytosol)
   Genes: g.1364.peg.1824

6. L-aspartase, EC 4.3.1.1
   L-aspartate → Fumarate + Ammonium  (cytosol)
   Genes: g.1364.peg.811

7. Aspartate Transaminase, EC 2.6.1.1
   2-Oxoglutarate + L-aspartate ⇌ L-glutamate + Oxaloacetate  (cytosol)
   Genes: g.1364.peg.1651 or g.1364.peg.2193 or g.1364.peg.365 or g.1364.peg.2151 or g.1364.peg.885 or g.1364.peg.516

Genes: g.1364.peg.2274, g.1364.peg.1824, g.1364.peg.999, g.1364.peg.811, g.1364.peg.1651, g.1364.peg.2193, g.1364.peg.365, g.1364.peg.2151, g.1364.peg.885, g.1364.peg.516, g.1364.peg.2682

Subsystem: Alanine and aspartate metabolism